# Homologous recombination - Saccharothrix hoggarensis
KEGG pathway shog03440
Organism: Saccharothrix hoggarensis (Prokaryotes > Bacteria > Actinomycetota > Saccharothrix)
Projected from a reference pathway through KEGG orthologs, so not all of it need apply to this organism.
Only part of this genome's gene assignments is listed here.
Class: Genetic Information Processing > Replication and repair

Genes:
  recA (ACRAKH_08080): recombination protein RecA [K03553]
